ADP-L-glycero-beta-D-manno-heptose biosynthesis in Polynucleobacter kasalickyi

Class: Nucleotide-sugar biosynthesis. Proteins placed by automatic annotation (unreviewed entries).

Sub-pathway: ADP-L-glycero-beta-D-manno-heptose from D-glycero-beta-D-manno-heptose 7-phosphate
Step 4 of 4: ADP-glyceromanno-heptose 6-epimerase (EC 5.1.3.20). Genes: hldD (SAMN06296008_102206, A0A1W1YB91)
  ADP-D-glycero-beta-D-manno-heptose = ADP-L-glycero-beta-D-manno-heptose [RHEA:17577]
